# Tryptophan metabolism - Thermoanaerobacter italicus
KEGG pathway tit00380
Organism: Thermoanaerobacter italicus (Prokaryotes > Bacteria > Clostridia > Thermoanaerobacter)
Projected from a reference pathway through KEGG orthologs, so not all of it need apply to this organism.
Class: Metabolism > Amino acid metabolism

Reactions
L-Formylkynurenine => L-Kynurenine. L-Formylkynurenine + H2O <=> Formate + L-Kynurenine (R01959, EC 3.5.1.9). Catalysed by arylformamidase: Thit_0966.
(Indol-3-yl)acetamide => Indole-3-acetate. (Indol-3-yl)acetamide + H2O <=> Indole-3-acetate + Ammonia (R03096, EC 3.5.1.4). Catalysed by amidase: Thit_1709.
Formylanthranilate => Anthranilate. Formylanthranilate + H2O <=> Formate + Anthranilate (R00988, EC 3.5.1.9). Catalysed by arylformamidase: Thit_0966.
2-Oxoadipate => Glutaryl-CoA. 2-Oxoadipate + CoA + NAD+ <=> Glutaryl-CoA + CO2 + NADH + H+ (R01933, EC 1.2.1.-). Catalysed by dihydrolipoyl dehydrogenase: Thit_0255, Thit_1504.
5-Hydroxy-N-formylkynurenine => 5-Hydroxykynurenine. 5-Hydroxy-N-formylkynurenine + H2O <=> 5-Hydroxykynurenine + Formate (R04911, EC 3.5.1.9). Catalysed by arylformamidase: Thit_0966.
